A KEGG organism pathway
Organism: Kutzneria sp. CA-103260 (Prokaryotes > Bacteria > Actinomycetota > Kutzneria)
Projected from a reference pathway through KEGG orthologs, so not all of it need apply to this organism.

## Reaction sequence 1 (genes listed for only part of it)
1. Malonyl-CoA => 2-Hydroxy-5-methyl-1-naphthoate. Reaction R11125. No gene is listed for this step.
2. 2-Hydroxy-5-methyl-1-naphthoate => 2,7-Dihydroxy-5-methyl-1-naphthoate. 2-Hydroxy-5-methyl-1-naphthoate + 2 Reduced ferredoxin + 2 H+ + Oxygen <=> 2,7-Dihydroxy-5-methyl-1-naphthoate + 2 Oxidized ferredoxin + H2O (R10796, EC 1.14.15.31). Catalysed by 2-hydroxy-5-methyl-1-naphthoate 7-hydroxylase: JJ691_14140, JJ691_55880.
3. 2,7-Dihydroxy-5-methyl-1-naphthoate => 2-Hydroxy-7-methoxy-5-methyl-1-naphthoate. S-Adenosyl-L-methionine + 2,7-Dihydroxy-5-methyl-1-naphthoate <=> S-Adenosyl-L-homocysteine + 2-Hydroxy-7-methoxy-5-methyl-1-naphthoate (R10963, EC 2.1.1.303). Catalysed by 2,7-dihydroxy-5-methyl-1-naphthoate 7-O-methyltransferase: JJ691_03700.
4. 2-Hydroxy-7-methoxy-5-methyl-1-naphthoate => 2-Hydroxy-7-methoxy-5-methyl-1-naphthoyl-CoA. Reaction R10771. No gene is listed for this step.

## Further reactions
3-Hydroxy-6,7,8-trimethoxy-2-naphthoate <=> 3-Hydroxy-7,8-dimethoxy-6-isopropoxy-2-naphthoate (R11389). Catalysed by radical SAM C-methyltransferase: JJ691_29940.
NDP-2-amino-4-oxo-2,6-dideoxy-D-galactose <=> NDP-2-amino-2,6-dideoxy-D-galactose (R11433). Catalysed by NDP-hexose 4-ketoreductase: JJ691_64770.

## Other genes on the map
JJ691_57260: microsomal epoxide hydrolase [K21159]

This pathway is Biosynthesis of enediyne antibiotics - Kutzneria sp. CA-103260.
KEGG pathway kut01059
Class: Metabolism > Metabolism of terpenoids and polyketides
